MapMan bin: Carbohydrate metabolism > sucrose metabolism > biosynthesis > cytosolic fructose-bisphosphate aldolase
Species: Brassica rapa
Database: MapMan bin assignment (PLAZA 5.0)
Identifier: 3.1.2.2
Parent bin: Carbohydrate metabolism > sucrose metabolism > biosynthesis

Genes assigned to this bin (7):
BraA01t01734Z, BraA10t45281Z, BraA04t18287Z, BraA09t40062Z, BraA04t18288Z, BraA04t16361Z, BraA07t29819Z
